Glyoxylate cycle in Kitasatospora gansuensis

Class: Carbohydrate metabolism. Proteins placed by automatic annotation (unreviewed entries).

Sub-pathway: (S)-malate from isocitrate
Step 2 of 2: malate synthase (EC 2.3.3.9). Genes: F4556_001226 (A0A7W7WFZ5)
  glyoxylate + acetyl-CoA + H2O = (S)-malate + CoA + H(+) [RHEA:18181]
